MapMan bin: Cell cycle organisation > mitosis and meiosis > metaphase to anaphase transition > Anaphase-Promoting Complex/Cyclosome (APC/C)-dependent ubiquitination > regulatory protein (OSD1/UVI4)
Species: Selaginella moellendorffii
Database: MapMan bin assignment (PLAZA 5.0)
Identifier: 13.3.3.1.5
Parent bin: Cell cycle organisation > mitosis and meiosis > metaphase to anaphase transition > Anaphase-Promoting Complex/Cyclosome (APC/C)-dependent ubiquitination

Genes assigned to this bin (2):
- SMO144G0130
- SMO147G0315
